Pathway: Pyrimidine metabolism - Actinospongiicola halichondriae
KEGG pathway ahai00240
Organism: Actinospongiicola halichondriae (Prokaryotes > Bacteria > Actinomycetota > Actinospongiicola)
Derived from the reference map by orthology, which does not show that the pathway is active here.
Only part of this genome's gene assignments is listed here.
Class: Metabolism > Nucleotide metabolism

[Pyrimidine deoxyribonucleotide biosynthesis, UDP => dTTP (module M00938, partly present)]
(1) UDP => dUDP. Reaction R02018.
(2) dUDP <=> dUTP. ATP + dUDP <=> ADP + dUTP (R02331, EC 2.7.4.6). Catalysed by nucleoside-diphosphate kinase: ndk (AB8619_11410).
(3) dUTP => dUMP. dUTP + H2O <=> dUMP + Diphosphate (R02100, EC 3.6.1.23). Catalysed by dUTP diphosphatase: dut (AB8619_16855).
(4) dUMP => dTMP. Reaction R02101 or R06613.
(5) dTMP => dTDP. ATP + dTMP <=> ADP + dTDP (R02094, EC 2.7.4.9). Catalysed by dTMP kinase: tmk (AB8619_01925).
(6) dTDP <=> dTTP. ATP + dTDP <=> ADP + dTTP (R02093, EC 2.7.4.6). Catalysed by nucleoside-diphosphate kinase: ndk.

[Pyrimidine ribonucleotide biosynthesis, UMP => UDP/UTP,CDP/CTP (module M00052, partly present)]
(1) UMP <=> UDP. ATP + UMP <=> ADP + UDP (R00158, EC 2.7.4.22). Catalysed by uridylate kinase: pyrH (AB8619_05475).
(2) UDP <=> UTP. ATP + UDP <=> ADP + UTP (R00156, EC 2.7.4.6). Catalysed by nucleoside-diphosphate kinase: ndk.
(3) UTP => CTP. Reaction R00571 or R00573.
(4) CTP <=> CDP. ATP + CDP <=> ADP + CTP (R00570, EC 2.7.4.6). Catalysed by nucleoside-diphosphate kinase: ndk.

[Further reactions]
  L-Glutamine => Carbamoyl phosphate. 2 ATP + L-Glutamine + HCO3- + H2O <=> 2 ADP + Orthophosphate + L-Glutamate + Carbamoyl phosphate (R00575, EC 6.3.5.5). Catalysed by carbamoyl-phosphate synthase large subunit: carB (AB8619_09310); carbamoyl-phosphate synthase small subunit: carA (AB8619_09315).
  Orotate + 5-Phospho-alpha-D-ribose 1-diphosphate <=> Orotidine 5'-phosphate. Orotidine 5'-phosphate + Diphosphate <=> Orotate + 5-Phospho-alpha-D-ribose 1-diphosphate (R01870, EC 2.4.2.10). Catalysed by orotate phosphoribosyltransferase: pyrE (AB8619_17705).
  Orotidine 5'-phosphate => UMP. Orotidine 5'-phosphate <=> UMP + CO2 (R00965, EC 4.1.1.23). Catalysed by orotidine-5'-phosphate decarboxylase: pyrF (AB8619_09295), pyrF (AB8619_18025).
  Uracil => UMP. UMP + Diphosphate <=> Uracil + 5-Phospho-alpha-D-ribose 1-diphosphate (R00966, EC 2.4.2.9). Catalysed by uracil phosphoribosyltransferase: upp (AB8619_13385); pyrimidine operon attenuation protein / uracil phosphoribosyltransferase: pyrR (AB8619_09330).
  Uridine => UMP. ATP + Uridine <=> ADP + UMP (R00964, EC 2.7.1.48). Catalysed by uridine kinase: udk (AB8619_12260).
  Uridine => UMP. UTP + Uridine <=> UDP + UMP (R00967). Catalysed by uridine kinase: udk.
  Uridine => UMP. GTP + Uridine <=> GDP + UMP (R00968, EC 2.7.1.48). Catalysed by uridine kinase: udk.
  Uridine => UMP. ITP + Uridine <=> IDP + UMP (R00970). Catalysed by uridine kinase: udk.
  Uridine => UMP. dGTP + Uridine <=> dGDP + UMP (R01880). Catalysed by uridine kinase: udk.
  Uridine => UMP. dTTP + Uridine <=> dTDP + UMP (R02097). Catalysed by uridine kinase: udk.
  Uridine => UMP. dCTP + Uridine <=> dCDP + UMP (R02327). Catalysed by uridine kinase: udk.
  Uridine => UMP. dUTP + Uridine <=> dUDP + UMP (R02332). Catalysed by uridine kinase: udk.
  dUMP => dUDP. ATP + dUMP <=> ADP + dUDP (R02098, EC 2.7.4.9). Catalysed by dTMP kinase: tmk.
  Deoxyuridine => dUMP. ATP + Deoxyuridine <=> ADP + dUMP (R02099, EC 2.7.1.21). Catalysed by thymidine kinase: AB8619_15040.
  Thymidine => dTMP. ATP + Thymidine <=> ADP + dTMP (R01567, EC 2.7.1.21). Catalysed by thymidine kinase: AB8619_15040.
  Cytidine => CMP. ATP + Cytidine <=> ADP + CMP (R00513, EC 2.7.1.48). Catalysed by uridine kinase: udk.
  Cytidine => CMP. UTP + Cytidine <=> UDP + CMP (R00516). Catalysed by uridine kinase: udk.
  CMP <=> CDP. ATP + CMP <=> ADP + CDP (R00512, EC 2.7.4.25). Catalysed by CMP/dCMP kinase: cmk (AB8619_08840).
  dCDP <=> dCTP. ATP + dCDP <=> ADP + dCTP (R02326, EC 2.7.4.6). Catalysed by nucleoside-diphosphate kinase: ndk.
  dCMP <=> dCDP. ATP + dCMP <=> ADP + dCDP (R01665, EC 2.7.4.25). Catalysed by CMP/dCMP kinase: cmk.
  2'-Deoxy-5-hydroxymethylcytidine-5'-diphosphate => 2'-Deoxy-5-hydroxymethylcytidine-5'-triphosphate. 2'-Deoxy-5-hydroxymethylcytidine-5'-diphosphate + ATP <=> 2'-Deoxy-5-hydroxymethylcytidine-5'-triphosphate + ADP (R00139, EC 2.7.4.6). Catalysed by nucleoside-diphosphate kinase: ndk.
  dCTP => dUTP. dCTP + H2O <=> dUTP + Ammonia (R02325, EC 3.5.4.13). Catalysed by dCTP deaminase: dcd (AB8619_17985).
  Cytidine => CMP. GTP + Cytidine <=> GDP + CMP (R00517, EC 2.7.1.48). Catalysed by uridine kinase: udk.
  Cytidine => CMP. dATP + Cytidine <=> dADP + CMP (R01548). Catalysed by uridine kinase: udk.
  Cytidine => CMP. dGTP + Cytidine <=> dGDP + CMP (R02091). Catalysed by uridine kinase: udk.
  Cytidine => CMP. dCTP + Cytidine <=> dCDP + CMP (R02371). Catalysed by uridine kinase: udk.
  Cytidine => CMP. dUTP + Cytidine <=> dUDP + CMP (R02372). Catalysed by uridine kinase: udk.
